One subsystem of EMBL GEMs Hyphomonas oceanitis SCH89, a genome-scale metabolic model of Hyphomonas oceanitis SCH89: 7 reactions and 12 genes.
The model file names no subsystems; reactions are grouped by the subsystem or pathway that their identifiers have in BiGG, VMH, KEGG or MetaCyc, so a group may be only a fragment of its pathway.

1. Alanine racemase, EC 5.1.1.1
   L-Alanine <-> D-Alanine  (cytosol)
   Genes: WP_035537031.1 or WP_084146328.1

2. D-Amino acid dehydrogenase, EC 1.4.99.1
   D-Alanine + FAD + H2O -> FADH2 + Ammonium + Pyruvate  (cytosol)
   Genes: WP_035539489.1

3. L-alanine transaminase, EC 2.6.1.2
   2-Oxoglutarate + L-Alanine <-> L-Glutamate + Pyruvate  (cytosol)
   Genes: WP_035537152.1

4. Aspartate transaminase, EC 2.6.1.1
   2-Oxoglutarate + L-Aspartate <-> L-Glutamate + Oxaloacetate  (cytosol)
   Genes: WP_035535287.1 or WP_035535961.1 or WP_035536133.1 or WP_051624495.1

5. L-asparaginase, EC 3.5.1.38
   L-Asparagine + H2O -> L-Aspartate + Ammonium  (cytosol)
   Genes: WP_035537181.1

6. Asparagine synthase (glutamine-hydrolysing), EC 6.3.5.4
   L-Aspartate + ATP + L-Glutamine + H2O -> AMP + L-Asparagine + L-Glutamate + H+ + Diphosphate  (cytosol)
   Genes: WP_035541650.1 or WP_084146492.1

7. L-aspartate oxidase, EC 1.4.3.2
   L-Aspartate + H2O + O2 -> Hydrogen peroxide + Ammonium + Oxaloacetate  (cytosol)
   Genes: WP_035535504.1

Subsystem: Alanine and Aspartate Metabolism